AGORA2 Pseudomonas fluorescens F113: Inositol phosphate metabolism
Organism: Pseudomonas fluorescens F113
9 reactions and 8 genes.
Reactions are grouped by the subsystem they have in other AGORA2 strains.

- H2O + 1D-myo-inositol 1-phosphate(2-) -> myo-inositol + phosphate in the cytoplasm. Myo-Inositol 1-Phosphatase (EC 3.1.3.25), encoded by PSF113_RS35445. Rhea 27673; KEGG R01185; MetaNetX MNXR101570.
- myo-inositol + NAD+ -> 2-Inosose + H+ + NADH in the cytoplasm. inositol 2 dehydrogenase (EC 1.1.1.18), encoded by PSF113_RS42555 or PSF113_RS40670 or PSF113_RS42435. MetaNetX MNXR3109.
- 2-Inosose -> D-2,3-Diketo 4-deoxy-epi-inositol + H2O in the cytoplasm. 2-Inosose dehydratase (EC 4.2.1.44), encoded by PSF113_RS42405. MetaNetX MNXR73960.
- D-2,3-Diketo 4-deoxy-epi-inositol + H2O -> 2-deoxy-5-keto-D-gluconic acid + H+ in the cytoplasm. D-2,3-Diketo 4-deoxy-epi-inositol dehydratase (EC 3.7.1), encoded by PSF113_RS42425. MetaNetX MNXR87216.
- 5-Deoxy glucuronic acid <-> 2-deoxy-5-keto-D-gluconic acid in the cytoplasm. 5-deoxy-glucuronate isomerase (EC 5.3.1.-) (EC 5.3.1.30), encoded by PSF113_RS42410. MetaNetX MNXR18179.
- ATP + 2-deoxy-5-keto-D-gluconic acid -> ADP + 6-phosphonato-5-dehydro-2-deoxy-D-gluconate(3-) + H+ in the cytoplasm. 2-Deoxy-5-Keto-D-gluconate kinase (EC 2.7.1.92), encoded by PSF113_RS42410 and PSF113_RS42400. MetaNetX MNXR8291.
- D-2,3-Diketo 4-deoxy-epi-inositol + H2O -> 5-Deoxy glucuronic acid + H+ in the cytoplasm. D-2,3-Dikety 4-deoxy-epi-inisitol dehydratase (EC 3.7.1.22), encoded by PSF113_RS42425. MetaNetX MNXR75503.
- H2O + 1D-myo-inositol 3-phosphate(2-) -> myo-inositol + phosphate in the cytoplasm. Myo-Inositol 3-Phosphatase (EC 3.1.3.25), encoded by PSF113_RS35445. Rhea 30742; KEGG R01187; MetaNetX MNXR101574.
- H2O + 1D-myo-inositol 4-phosphate(2-) -> myo-inositol + phosphate in the cytoplasm. Myo-Inositol 4-Phosphatase (EC 3.1.3.25), encoded by PSF113_RS35445. Rhea 30738; KEGG R01186; MetaNetX MNXR101579.